Pathway: Cobalamin transport and metabolism - Desulfonema magnum
KEGG pathway dmm04980
Organism: Desulfonema magnum (Prokaryotes > Bacteria > Thermodesulfobacteriota > Desulfonema)
Derived from the reference map by orthology, which does not show that the pathway is active here.
Class: Organismal Systems > Digestive system

Interactions and regulation (reference wiring, genes placed by orthology)
Key: -> activation, -| inhibition, => induced expression, =| repressed expression, --- binding, -+- dissociation, ..> indirect effect, -/- lost interaction, ... state change.
Cobamide coenzyme -> sbm
Cobamide coenzyme --- dnm_059110 [MMAA]
dnm_059110 [MMAA] --- sbm

Genes
dnm_059110: LAO/AO transport system ATPase [K07588; EC 3.6.5.-]
sbm (dnm_059120): Methylmalonyl-CoA mutase-like [K01847; EC 5.4.99.2]
